# Cytoskeleton organisation > actin and tubulin folding > Prefoldin co-chaperone complex

Organism: Oryza sativa Japonica Group
Source: MapMan bin assignment (MapMan store resource 541)

Cytoskeleton organisation > actin and tubulin folding > Prefoldin co-chaperone complex > component PFD1 (1):
LOC4329310

Cytoskeleton organisation > actin and tubulin folding > Prefoldin co-chaperone complex > component PFD2 (2):
LOC4350745, LOC4352232

Cytoskeleton organisation > actin and tubulin folding > Prefoldin co-chaperone complex > component PFD3 (1):
LOC4352529

Cytoskeleton organisation > actin and tubulin folding > Prefoldin co-chaperone complex > component PFD4 (1):
- LOC4333507 (probable prefoldin subunit 4)

Cytoskeleton organisation > actin and tubulin folding > Prefoldin co-chaperone complex > component PFD5 (1):
- LOC4348957 (prefoldin subunit 5)

Cytoskeleton organisation > actin and tubulin folding > Prefoldin co-chaperone complex > component PFD6 (1):
- LOC4328867 (prefoldin subunit 6)

Identifier: 20.3.2
Parent bin: Cytoskeleton organisation > actin and tubulin folding
Child terms with annotated genes: Cytoskeleton organisation > actin and tubulin folding > Prefoldin co-chaperone complex > component PFD1 (1); Cytoskeleton organisation > actin and tubulin folding > Prefoldin co-chaperone complex > component PFD2 (2); Cytoskeleton organisation > actin and tubulin folding > Prefoldin co-chaperone complex > component PFD3 (1); Cytoskeleton organisation > actin and tubulin folding > Prefoldin co-chaperone complex > component PFD4 (1); Cytoskeleton organisation > actin and tubulin folding > Prefoldin co-chaperone complex > component PFD5 (1); Cytoskeleton organisation > actin and tubulin folding > Prefoldin co-chaperone complex > component PFD6 (1)
